FAD biosynthesis in Corynebacterium frankenforstense DSM 45800

Class: Cofactor biosynthesis. Proteins placed by automatic annotation (unreviewed entries).

Sub-pathway: FAD from FMN
Step 1 of 1: FAD synthase (EC 2.7.7.2); riboflavin kinase (EC 2.7.1.26). Genes: CFRA_07250 (A0A1L7CTA1)
  FMN + ATP + H(+) = FAD + diphosphate [RHEA:17237]
  riboflavin + ATP = FMN + ADP + H(+) [RHEA:14357]
